(R)-pantothenate biosynthesis in Pararhodospirillum photometricum DSM 122

Class: Cofactor biosynthesis. Proteins placed by automatic annotation (unreviewed entries).

Sub-pathway: (R)-pantoate from 3-methyl-2-oxobutanoate
Step 1 of 2: 3-methyl-2-oxobutanoate hydroxymethyltransferase (EC 2.1.2.11). Genes: panB (RSPPHO_01261, H6SSK8)
  (6R)-5,10-methylene-5,6,7,8-tetrahydrofolate + 3-methyl-2-oxobutanoate + H2O = 2-dehydropantoate + (6S)-5,6,7,8-tetrahydrofolate [RHEA:11824]

Sub-pathway: (R)-pantothenate from (R)-pantoate and beta-alanine
Step 1 of 1: pantoate--beta-alanine ligase (AMP-forming) (EC 6.3.2.1). Genes: panC (RSPPHO_01262, H6SSK9)
  (R)-pantoate + beta-alanine + ATP = (R)-pantothenate + AMP + diphosphate + H(+) [RHEA:10912]
